Acetyl-CoA biosynthesis in Ileibacterium valens

Class: Metabolic intermediate biosynthesis. Proteins placed by automatic annotation (unreviewed entries).

Sub-pathway: acetyl-CoA from acetate
Step 1 of 2: acetate kinase (EC 2.7.2.1). Genes: ackA (BO222_06270, A0A1U7NG23)
  acetate + ATP = acetyl phosphate + ADP [RHEA:11352]
